KBase model GCF_000091665.1: Thiamine metabolism
Organism: Methanocaldococcus jannaschii DSM 2661
5 reactions and 2 genes.
The model file names no subsystems; reactions are grouped by the subsystem or pathway that their identifiers have in BiGG, VMH, KEGG or MetaCyc, so a group may be only a fragment of its pathway.

- ATP + Toxopyrimidine ⇌ ADP + H+ + 4-Amino-5-phosphomethyl-2-methylpyrimidine in the cytosol. ATP:4-amino-5-hydroxymethyl-2-methylpyrimidine 5-phosphotransferase (EC 2.7.1.49), encoded by MJ_RS01245.
- ATP + H+ + 4-Amino-5-phosphomethyl-2-methylpyrimidine ⇌ ADP + 4-Amino-2-methyl-5-diphosphomethylpyrimidine in the cytosol. ATP:4-amino-2-methyl-5-phosphomethylpyrimidine phosphotransferase (EC 2.7.4.7), encoded by MJ_RS01245.
- 4-Methyl-5--2-phosphoethyl-thiazole + 4-Amino-2-methyl-5-diphosphomethylpyrimidine ⇌ PPi + Thiamine phosphate in the cytosol. 2-methyl-4-amino-5-hydroxymethylpyrimidine-diphosphate:4-methyl-5-(2-phosphoethyl)-thiazole 2-methyl-4-aminopyridine-5-methenyltransferase (EC 2.5.1.3), encoded by MJ_RS01245.
- ATP + H+ + Thiamine phosphate ⇌ ADP + TPP in the cytosol. ATP:thiamin-phosphate phosphotransferase (EC 2.7.4.16), encoded by thiL.
- Pyruvate + H+ + Glyceraldehyde3-phosphate → CO2 + 1-deoxy-D-xylulose5-phosphate in the cytosol. 1-Deoxy-D-xylulose-5-phosphate pyruvate-lyase (carboxylating) (EC 2.2.1.7), no gene assigned.

Genes: MJ_RS01245, thiL